Lipoprotein biosynthesis (signal peptide cleavage) in Sphingobacterium paludis

Class: Protein modification. Proteins placed by automatic annotation (unreviewed entries).

Other members. Genes: lspA (B0I21_102224, A0A4R7D5R2)
